Tetrahydrofolate biosynthesis in Acidihalobacter aeolianus

Class: Cofactor biosynthesis. Proteins placed by automatic annotation (unreviewed entries).

Sub-pathway: 2-amino-4-hydroxy-6-hydroxymethyl-7,8-dihydropteridine diphosphate from 7,8-dihydroneopterin triphosphate
Step 3 of 4: dihydroneopterin aldolase (EC 4.1.2.25); 7,8-dihydroneopterin epimerase (EC 5.1.99.8). Genes: BJI67_02785 (A0A1D8K590)
  7,8-dihydroneopterin = 6-hydroxymethyl-7,8-dihydropterin + glycolaldehyde [RHEA:10540]
  7,8-dihydroneopterin = 7,8-dihydromonapterin [RHEA:45328]

Sub-pathway: 7,8-dihydrofolate from 2-amino-4-hydroxy-6-hydroxymethyl-7,8-dihydropteridine diphosphate and 4-aminobenzoate
Step 1 of 2: dihydropteroate synthase (EC 2.5.1.15). Genes: BJI67_09850 (A0A1D8K8Q7)
  (7,8-dihydropterin-6-yl)methyl diphosphate + 4-aminobenzoate = 7,8-dihydropteroate + diphosphate [RHEA:19949]
Step 2 of 2: tetrahydrofolate synthase (EC 6.3.2.17); dihydrofolate synthase (EC 6.3.2.12). Genes: BJI67_10120 (A0A1D8K8V5)
  (6S)-5,6,7,8-tetrahydrofolyl-(gamma-L-Glu)(n) + L-glutamate + ATP = (6S)-5,6,7,8-tetrahydrofolyl-(gamma-L-Glu)(n+1) + ADP + phosphate + H(+) [RHEA:10580]
  7,8-dihydropteroate + L-glutamate + ATP = 7,8-dihydrofolate + ADP + phosphate + H(+) [RHEA:23584]
  (6R)-5,10-methylenetetrahydrofolyl-(gamma-L-Glu)(n) + L-glutamate + ATP = (6R)-5,10-methylenetetrahydrofolyl-(gamma-L-Glu)(n+1) + ADP + phosphate + H(+) [RHEA:51912]
  10-formyltetrahydrofolyl-(gamma-L-Glu)(n) + L-glutamate + ATP = 10-formyltetrahydrofolyl-(gamma-L-Glu)(n+1) + ADP + phosphate + H(+) [RHEA:51904]

Sub-pathway: 5,6,7,8-tetrahydrofolate from 7,8-dihydrofolate
Step 1 of 1: dihydrofolate reductase (EC 1.5.1.3). Genes: BJI67_03830 (A0A1D8KBU0)
  (6S)-5,6,7,8-tetrahydrofolate + NADP(+) = 7,8-dihydrofolate + NADPH + H(+) [RHEA:15009]

Not placed at a step:
Other members. Genes: BJI67_02795 (A0A1D8K5A4), BJI67_05425 (A0A1D8K6K4)
